Organism: Homo sapiens

Components:
- WDR27 (WD repeat-containing protein 27, UniProt A2RRH5)
- CNTRL (Centriolin, UniProt Q7Z7A1)
- RBMXL3 (RNA-binding motif protein, X-linked-like-3, UniProt Q8N7X1)
- GOLGA1 (Golgin subfamily A member 1, UniProt Q92805)
- ADAM18 (Disintegrin and metalloproteinase domain-containing protein 18, UniProt Q9Y3Q7)

hu.MAP: huMAP3_13440.1
Evidence: machine learning method evidence used in automatic assertion (ECO:0008004)

Complex: Predicted complex ADAM18-CNTRL-GOLGA1-RBMXL3 and others
Complex Portal accession: CPX-17029